UMP biosynthesis via de novo pathway in Gottfriedia solisilvae

Class: Pyrimidine metabolism. Proteins placed by automatic annotation (unreviewed entries).

Sub-pathway: (S)-dihydroorotate from bicarbonate
Step 1 of 3: carbamoyl-phosphate synthase (glutamine-hydrolyzing) (EC 6.3.5.5); glutaminase (EC 3.5.1.2). Genes: carA (GCM10007380_22610, A0A8J3AP72)
  hydrogencarbonate + L-glutamine + 2 ATP + H2O = carbamoyl phosphate + L-glutamate + 2 ADP + phosphate + 2 H(+) [RHEA:18633]
  L-glutamine + H2O = L-glutamate + NH4(+) [RHEA:15889]
Step 1 of 3: carbamoyl-phosphate synthase (glutamine-hydrolyzing) (EC 6.3.5.5); carbamoyl-phosphate synthase (ammonia) (EC 6.3.4.16). Genes: carB (GCM10007380_22600, A0A8J3AKA4)
  hydrogencarbonate + L-glutamine + 2 ATP + H2O = carbamoyl phosphate + L-glutamate + 2 ADP + phosphate + 2 H(+) [RHEA:18633]
  hydrogencarbonate + NH4(+) + 2 ATP = carbamoyl phosphate + 2 ADP + phosphate + 2 H(+) [RHEA:18029]
Step 2 of 3: aspartate carbamoyltransferase (EC 2.1.3.2). Genes: pyrB (GCM10007380_22630, A0A8J3F2E0)
  carbamoyl phosphate + L-aspartate = N-carbamoyl-L-aspartate + phosphate + H(+) [RHEA:20013]
Step 3 of 3: dihydroorotase (EC 3.5.2.3). Genes: pyrC (GCM10007380_22620, A0A8J3EYX5)
  (S)-dihydroorotate + H2O = N-carbamoyl-L-aspartate + H(+) [RHEA:24296]

Sub-pathway: orotate from (S)-dihydroorotate (NAD(+) route)
Step 1 of 1: dihydroorotate dehydrogenase (NAD(+)) (EC 1.3.1.14). Genes: pyrD (GCM10007380_22580, A0A8J3APD2)
  (S)-dihydroorotate + NAD(+) = orotate + NADH + H(+) [RHEA:13513]
  (S)-dihydroorotate + A = orotate + AH2 [RHEA:18073]

Sub-pathway: UMP from orotate
Step 1 of 2: orotate phosphoribosyltransferase (EC 2.4.2.10). Genes: pyrE (GCM10007380_22560, A0A8J3EYL3)
  orotidine 5'-phosphate + diphosphate = orotate + 5-phospho-alpha-D-ribose 1-diphosphate [RHEA:10380]
Step 2 of 2: orotidine-5'-phosphate decarboxylase (EC 4.1.1.23). Genes: pyrF (GCM10007380_22570, A0A8J3AKA9)
  orotidine 5'-phosphate + H(+) = UMP + CO2 [RHEA:11596]

Not placed at a step:
Other members. Genes: pyrK (GCM10007380_22590, A0A8J3AH77)
